Organism: Tumebacillus avium. Proteins placed by automatic annotation (unreviewed entries).

Sub-pathway: isopentenyl diphosphate from 1-deoxy-D-xylulose 5-phosphate
Step 1 of 6: 1-deoxy-D-xylulose-5-phosphate reductoisomerase (EC 1.1.1.267). Genes: dxr (CBW65_17130, A0A1Y0IPQ8)
  2-C-methyl-D-erythritol 4-phosphate + NADP(+) = 1-deoxy-D-xylulose 5-phosphate + NADPH + H(+) [RHEA:13717]
Step 2 of 6: 2-C-methyl-D-erythritol 4-phosphate cytidylyltransferase (EC 2.7.7.60). Genes: ispD (CBW65_08200, A0A1Y0INZ6)
  2-C-methyl-D-erythritol 4-phosphate + CTP + H(+) = 4-CDP-2-C-methyl-D-erythritol + diphosphate [RHEA:13429]
Step 3 of 6: 4-(cytidine 5'-diphospho)-2-C-methyl-D-erythritol kinase (EC 2.7.1.148). Genes: ispE (CBW65_07675, A0A1Y0IKG4)
  4-CDP-2-C-methyl-D-erythritol + ATP = 4-CDP-2-C-methyl-D-erythritol 2-phosphate + ADP + H(+) [RHEA:18437]
Step 4 of 6: 2-C-methyl-D-erythritol 2,4-cyclodiphosphate synthase (EC 4.6.1.12). Genes: ispF (CBW65_08205, A0A1Y0IWJ5)
  4-CDP-2-C-methyl-D-erythritol 2-phosphate = 2-C-methyl-D-erythritol 2,4-cyclic diphosphate + CMP [RHEA:23864]
Step 5 of 6: (E)-4-hydroxy-3-methylbut-2-enyl-diphosphate synthase (flavodoxin) (EC 1.17.7.3). Genes: ispG (CBW65_17140, A0A1Y0ISY1)
  (2E)-4-hydroxy-3-methylbut-2-enyl diphosphate + oxidized [flavodoxin] + H2O + 2 H(+) = 2-C-methyl-D-erythritol 2,4-cyclic diphosphate + reduced [flavodoxin] [RHEA:43604]
Step 6 of 6: 4-hydroxy-3-methylbut-2-enyl diphosphate reductase (EC 1.17.7.4). Genes: ispH (CBW65_11900, A0A1Y0INL2)
  isopentenyl diphosphate + 2 oxidized [2Fe-2S]-[ferredoxin] + H2O = (2E)-4-hydroxy-3-methylbut-2-enyl diphosphate + 2 reduced [2Fe-2S]-[ferredoxin] + 2 H(+) [RHEA:24488]
  dimethylallyl diphosphate + 2 oxidized [2Fe-2S]-[ferredoxin] + H2O = (2E)-4-hydroxy-3-methylbut-2-enyl diphosphate + 2 reduced [2Fe-2S]-[ferredoxin] + 2 H(+) [RHEA:24825]

Pathway: isopentenyl diphosphate biosynthesis via DXP pathway (isoprenoid biosynthesis) in Tumebacillus avium.
